Glycine, serine and threonine metabolism in Microbispora rosea ATCC 12950
Subsystem of EMBL GEMs Microbispora rosea ATCC 12950, a genome-scale metabolic model of Microbispora rosea ATCC 12950. It holds 3 reactions and 7 genes.
The model file names no subsystems; reactions are grouped by the subsystem or pathway that their identifiers have in BiGG, VMH, KEGG or MetaCyc, so a group may be only a fragment of its pathway.

- Betaine aldehyde + H2O + NAD+ => Glycine betaine + 2 H+ + NADH in the cytosol. Betaine-aldehyde dehydrogenase (EC 1.2.1.8), encoded by ACIBK1_RS07110 [WP_030510791_1] or ACIBK1_RS33880 [WP_051762479_1] or WP_076438161.1 or WP_076441214.1 or WP_083744384.1.
- Glycine + H+ + Lipoylprotein => CO2 + S Aminomethyldihydrolipoylprotein in the cytosol. Glycine-cleavage complex (EC 1.4.4.2), encoded by WP_076435887.1.
- L-Serine => H+ + Pyruvate + Ammonia in the cytosol. SER AL (EC 4.3.1.19), encoded by WP_076433096.1.

Genes: ACIBK1_RS07110, ACIBK1_RS33880, WP_076438161.1, WP_076441214.1, WP_083744384.1, WP_076435887.1, WP_076433096.1